Protein homeostasis > ubiquitin-proteasome system > ubiquitin-fold protein conjugation > HUB conjugation
Malus domestica, MapMan bin assignment (PLAZA 5.0)

Identifier: 19.2.2.4
Parent bin: Protein homeostasis > ubiquitin-proteasome system > ubiquitin-fold protein conjugation
Child terms with annotated genes: Protein homeostasis > ubiquitin-proteasome system > ubiquitin-fold protein conjugation > HUB conjugation > ubiquitin-fold protein (HUB) (3)

Protein homeostasis > ubiquitin-proteasome system > ubiquitin-fold protein conjugation > HUB conjugation > ubiquitin-fold protein (HUB) (3):
MD03G1119300 MD04G1097200 MD12G1118400
